Organism: Novipirellula artificiosorum. Proteins placed by automatic annotation (unreviewed entries).

Member: lipid IVA 3-deoxy-D-manno-octulosonic acid transferase (EC 2.4.99.12). Genes: waaA (Poly41_18730, A0A5C6DYX0)
  lipid IVA (E. coli) + CMP-3-deoxy-beta-D-manno-octulosonate = alpha-Kdo-(2->6)-lipid IVA (E. coli) + CMP + H(+) [RHEA:28066]

Pathway: LPS core biosynthesis (bacterial outer membrane biogenesis) in Novipirellula artificiosorum.
